Organism: Mus musculus
Source: Rat Genome Database disease ontology annotations
Evidence codes: ISO sequence orthology

Genes annotated directly (1):
- Rnf43 (ring finger protein 43): ISO from OMIM; ISO from ClinVar PMID:17576681

Disease: Sessile Serrated Polyposis Cancer Syndrome
A rare disorder characterized by the presence of multiple serrated polyps in the colon and an increased personal and familial risk of colorectal cancer. (OMIM)
Identifier: DOID:9001231
Synonyms: RNF43-RELATED CONDITION; SSPCS
Parent terms: is a familial adenomatous polyposis; is a syndrome
